Integrated stress response (ISR) signaling pathway - Brucella canis ATCC 23365
KEGG pathway bcs04156
Organism: Brucella canis ATCC 23365 (Prokaryotes > Bacteria > Alphaproteobacteria > Brucella)
The steps and any description are KEGG's general ones. This genome's genes are matched to them by orthology.
Class: Cellular Processes > Cell growth and death

[Genes]
* BCAN_A1511: tRNA-Ile [K14230]
* BCAN_A1639: tRNA-Met [K14230]
* BCAN_A1674: tRNA-Met [K14230]
* BCAN_A1899: tRNA-Met [K14230]
* BCAN_B1138: tRNA-Met [K14230]
* dnaK (BCAN_A2170): chaperone protein DnaK [K04043]
* groL (BCAN_B0195): chaperonin GroEL [K04077; EC 5.6.1.7]
* BCAN_A2036: Cation transport regulator-like protein 1 [K07232; EC 4.3.2.7]
